A KEGG organism pathway
Organism: Pseudomonas nitroreducens (Prokaryotes > Bacteria > other Gammaproteobacteria > Pseudomonas)
The steps and any description are KEGG's general ones. This genome's genes are matched to them by orthology.

Reactions
* 2,3-Dihydroxybenzoate => Enterochelin. 6 ATP + 3 2,3-Dihydroxybenzoate + 3 L-Serine <=> Enterochelin + 6 AMP + 6 Diphosphate (R07644, EC 6.3.2.14). Catalysed by enterobactin synthetase component D / holo-[acyl-carrier protein] synthase: G5B91_10510.
* Isochorismate => Salicylate. Isochorismate <=> Salicylate + Pyruvate (R06602, EC 4.2.99.21). Catalysed by isochorismate pyruvate lyase: G5B91_30350.

Other genes on the map
* /: holo-[acyl-carrier protein] synthase [EC:6.3.2.14 2.7.8.7]

The pathway described above: Biosynthesis of siderophore group nonribosomal peptides - Pseudomonas nitroreducens
KEGG pathway pnt01053
Class: Metabolism > Metabolism of terpenoids and polyketides
